Organism: Malaciobacter pacificus. Proteins placed by automatic annotation (unreviewed entries).

Member: glucosamine-1-phosphate N-acetyltransferase (EC 2.3.1.157); UDP-N-acetylglucosamine diphosphorylase (EC 2.7.7.23). Genes: glmU (APAC_2441, A0A5C2HD48)
  alpha-D-glucosamine 1-phosphate + acetyl-CoA = N-acetyl-alpha-D-glucosamine 1-phosphate + CoA + H(+) [RHEA:13725]
  N-acetyl-alpha-D-glucosamine 1-phosphate + UTP + H(+) = UDP-N-acetyl-alpha-D-glucosamine + diphosphate [RHEA:13509]
Member: UDP-3-O-(3-hydroxymyristoyl)glucosamine N-acyltransferase (EC 2.3.1.191). Genes: lpxD (APAC_1450, A0A5C2H8A9)
  a UDP-3-O-[(3R)-3-hydroxyacyl]-alpha-D-glucosamine + a (3R)-hydroxyacyl-[ACP] = a UDP-2-N,3-O-bis[(3R)-3-hydroxyacyl]-alpha-D-glucosamine + holo-[ACP] + H(+) [RHEA:53836]

Pathway: LPS lipid A biosynthesis (bacterial outer membrane biogenesis) in Malaciobacter pacificus.
